Organism: Rattus norvegicus (translated from human by orthology)

Regulation collected from pathway and interaction resources:
- Signalling regulators without a cited paper, each acts on [this gene product]: Prkaca [HPRD, PhosphoSite, iPTMnet, phosphoELM]; Prkx [HPRD, PhosphoSite, phosphoELM]
- Egr1 induces transcription of [this gene product] [ExTRI, NTNU.Curated, PAZAR, Pavlidis2021, RegNetwork, SIGNOR, TFactS, TRED, TRRUST, DoRothEA confidence A; PMID 10082522, 10318795, 10319325, 10935547, 11328855, 11518799, 11682622, 11781541, 11818496, 12039067, 14681221, 14766009, 15469090, 16087728, 16627584, 17244763, 17299135, 17337323, 17823254, 17872365, 19095772, 19106114, 19616057, 20149866, 22508984, 22851703, 22865884, 24248462, 8703054, 9440815, 9453238, 9614069, 9892016]
- Nr5a1 (Steroidogenic factor 1) activates (majority of sources) or inhibits [this gene product] [ExTRI, NTNU.Curated, TFactS, TRRUST, DoRothEA confidence A; PMID 10318795, 10319325, 10478841, 10935547, 11328853, 11328855, 11518799, 11682622, 11781541, 12456803, 12700240, 14681221, 14766009, 14988433, 15469090, 16055746, 16087728, 19095772, 19106114, 19106225, 20797425, 21571865, 22865884, 23536856, 8631889, 8636081, 8703054, 9453238, 9514159, 9570145, 9607816, 9614069, 9892016]
- Pitx1 (Pituitary homeobox 1) induces transcription of [this gene product] [ExTRI, JASPAR, NTNU.Curated, SIGNOR, TRRUST, DoRothEA confidence C; PMID 10082522, 11328855, 11518799, 12011080, 12063185, 12598657, 12700240, 15469090, 16055746, 16087728, 17337323, 19106114, 21571865, 22865884, 9514159]
- Jun (Transcription factor Jun) inhibits (majority of sources) or activates [this gene product] [ExTRI, GEREDB, NTNU.Curated, TFactS, TRRD, DoRothEA confidence D; PMID 10787426, 10940479, 16627584, 7983049]
- Nr5a2 (Nuclear receptor subfamily 5 group A member 2) induces transcription of [this gene product] [ExTRI, NTNU.Curated; PMID 16087728, 21571865, 23536856, 9614069]
- Esr1 induces transcription of [this gene product] [ExTRI, NTNU.Curated; PMID 16055746, 2909546, 9453238]
- Tfap2a induces transcription of [this gene product] [ExTRI, GEREDB, TRRUST, DoRothEA confidence D; PMID 10648798, 14715707, 9182571]
- B0BMU5 represses transcription of [this gene product] [ExTRI, GEREDB, NTNU.Curated; PMID 8663260, 9328347]
- Foxo1 (Forkhead box protein O1) represses transcription of [this gene product] [ExTRI, NTNU.Curated, TRRUST, DoRothEA confidence D; PMID 22865884, 24065703]
- A6ILF7 represses transcription of [this gene product] [SIGNOR, TRRUST, DoRothEA confidence D; PMID 15983365]
- Crebbp induces transcription of [this gene product] [Pavlidis2021; PMID 22508984]
- Klf6 (Krueppel-like factor 6) induces transcription of [this gene product] [TRRUST, DoRothEA confidence D; PMID 21799854]
- Mta3 represses transcription of [this gene product] [ExTRI, TRRUST; PMID 23510993]
- Pgr induces transcription of [this gene product] [ExTRI, NTNU.Curated; PMID 19106225]
- Ppara (Peroxisome proliferator-activated receptor alpha) induces transcription of [this gene product] [TRRUST, DoRothEA confidence D; PMID 11564716]
- Rxra induces transcription of [this gene product] [GEREDB, TRRUST, DoRothEA confidence D; PMID 11564716]
- Sf1 induces transcription of [this gene product] [SIGNOR, TRRUST; PMID 19106114]
- Smad3 (SMAD family member 3) represses transcription of [this gene product] [ExTRI, NTNU.Curated; PMID 20149866]
- Tp53 (Cellular tumor antigen p53) induces transcription of [this gene product] [ExTRI, NTNU.Curated; PMID 22032922]
- Transcription factors without a cited paper, each induces transcription of [this gene product]: Elk1 [KEGG-MEDICUS]
- Phosphorylation at Ser86 by Prkaca [HPRD, phosphoELM]; Prkx [HPRD, phosphoELM]
- Phosphorylation at Ser116 by Prkaca [HPRD, phosphoELM]; Prkx [HPRD, phosphoELM]
- Binding partners, no direction known: Cga [DIP, HINT, HPRD, SPIKE, Wang; PMID 7922031, 10373373, 31467278, 34552239, 8202136, 10563789, 11266609, 172504, 2536708, 2611225, 2708337, 9578495, 16189514]

Target: Lhb
Identifier: P01230
Protein name: Lutropin subunit beta